Organism: Paenochrobactrum gallinarii. Proteins placed by automatic annotation (unreviewed entries).

Sub-pathway: alpha-ribazole from 5,6-dimethylbenzimidazole
Step 1 of 2: nicotinate-nucleotide--dimethylbenzimidazole phosphoribosyltransferase (EC 2.4.2.21). Genes: cobT (FHS77_000025, A0A841LSQ3)
  5,6-dimethylbenzimidazole + nicotinate beta-D-ribonucleotide = alpha-ribazole 5'-phosphate + nicotinate + H(+) [RHEA:11196]

Pathway: alpha-ribazole biosynthesis (nucleoside biosynthesis) in Paenochrobactrum gallinarii.
